# Carotenoid biosynthesis - Hymenobacter taeanensis
KEGG pathway hts00906
Organism: Hymenobacter taeanensis (Prokaryotes > Bacteria > Bacteroidota > Hymenobacter)
Genes are placed on KEGG's reference pathway by orthology. The organism may not use every step.
Class: Metabolism > Metabolism of terpenoids and polyketides

## Lycopene biosynthesis, geranylgeranyl-PP => lycopene (module M00097, complete in this genome)
(1) Geranylgeranyl diphosphate => Prephytoene diphosphate. 2 Geranylgeranyl diphosphate <=> Diphosphate + Prephytoene diphosphate (R02065, EC 2.5.1.32). Catalysed by 15-cis-phytoene synthase: HMJ29_13290.
(2) Prephytoene diphosphate => 15-cis-Phytoene. Prephytoene diphosphate <=> Diphosphate + 15-cis-Phytoene (R04218, EC 2.5.1.32). Catalysed by 15-cis-phytoene synthase: HMJ29_13290.
(3) 15-cis-Phytoene => 15,9'-dicis-Phytofluene. Reaction R09653. No gene is listed for this step.
(4) 15,9'-dicis-Phytofluene => 9,15,9'-tricis-zeta-Carotene. Reaction R09654. No gene is listed for this step.
(5) 9,15,9'-tricis-zeta-Carotene => 9,9'-dicis-zeta-Carotene. Reaction R09655. No gene is listed for this step.
(6) 9,9'-dicis-zeta-Carotene => 7,9,9'-tricis-Neurosporene. Reaction R09656. No gene is listed for this step.
(7) 7,9,9'-tricis-Neurosporene => 7,9,7',9'-tetracis-Lycopene. Reaction R09658. No gene is listed for this step.
(8) 7,9,7',9'-tetracis-Lycopene => Lycopene. Reaction R07512. No gene is listed for this step.
(9) From the product of step 2: 15-cis-Phytoene => all-trans-Phytofluene. 15-cis-Phytoene + Acceptor <=> all-trans-Phytofluene + Reduced acceptor (R09692, EC 1.3.99.28, 1.3.99.29, 1.3.99.31). Catalysed by phytoene desaturase: crtI (HMJ29_13285).
(10) all-trans-Phytofluene => all-trans-zeta-Carotene. all-trans-Phytofluene + Acceptor <=> all-trans-zeta-Carotene + Reduced acceptor (R04787, EC 1.3.99.28, 1.3.99.29, 1.3.99.31). Catalysed by phytoene desaturase: crtI.
(11) all-trans-zeta-Carotene => all-trans-Neurosporene. all-trans-zeta-Carotene + Reduced acceptor + Oxygen <=> all-trans-Neurosporene + 2 H2O + Acceptor (R04798, EC 1.3.99.26, 1.3.99.28, 1.3.99.31). Catalysed by phytoene desaturase: crtI.
(12) all-trans-Neurosporene => Lycopene. all-trans-Neurosporene + Reduced acceptor + Oxygen <=> Lycopene + Acceptor + 2 H2O (R04800, EC 1.3.99.26, 1.3.99.31). Catalysed by phytoene desaturase: crtI.

## Astaxanthin biosynthesis, beta-carotene => astaxanthin (module M01044, complete in this genome)
(1) beta-Carotene => Echinenone. beta-Carotene + 2 Reduced acceptor + 2 Oxygen <=> Echinenone + 2 Acceptor + 3 H2O (R05345, EC 1.14.99.63). Catalysed by beta-carotene/zeaxanthin 4-ketolase: HMJ29_13310.
(2) Echinenone => Canthaxanthin. Echinenone + 2 Reduced acceptor + 2 Oxygen <=> Canthaxanthin + 2 Acceptor + 3 H2O (R07563, EC 1.14.99.63). Catalysed by beta-carotene/zeaxanthin 4-ketolase: HMJ29_13310.
(3) Canthaxanthin => Phoenicoxanthin. Canthaxanthin + 2 Reduced ferredoxin + H+ + Oxygen <=> Phoenicoxanthin + 2 Oxidized ferredoxin + H2O (R07568, EC 1.14.15.24). Catalysed by beta-carotene 3-hydroxylase: HMJ29_13270.
(4) Phoenicoxanthin => Astaxanthin. Phoenicoxanthin + 2 Reduced ferredoxin + H+ + Oxygen <=> Astaxanthin + 2 Oxidized ferredoxin + H2O (R07572, EC 1.14.15.24). Catalysed by beta-carotene 3-hydroxylase: HMJ29_13270.

## Zeaxanthin biosynthesis, lycopene => beta-carotene => zeaxanthin (module M01045, complete in this genome)
(1) Lycopene <=> gamma-Carotene (R05341, EC 5.5.1.19). Catalysed by lycopene beta-cyclase: HMJ29_08450.
(2) gamma-Carotene <=> beta-Carotene (R03824, EC 5.5.1.19). Catalysed by lycopene beta-cyclase: HMJ29_08450.
(3) beta-Carotene => beta-Cryptoxanthin. beta-Carotene + 2 Reduced ferredoxin + H+ + Oxygen <=> beta-Cryptoxanthin + 2 Oxidized ferredoxin + H2O (R07558, EC 1.14.15.24). Catalysed by beta-carotene 3-hydroxylase: HMJ29_13270.
(4) beta-Cryptoxanthin => Zeaxanthin. beta-Cryptoxanthin + 2 Reduced ferredoxin + H+ + Oxygen <=> Zeaxanthin + 2 Oxidized ferredoxin + H2O (R07559, EC 1.14.15.24). Catalysed by beta-carotene 3-hydroxylase: HMJ29_13270.

## Lutein biosynthesis, plants, lycopene => lutein (module M01040, partly present)
(1) Lycopene => delta-Carotene. Reaction R06963. No gene is listed for this step.
(2) delta-Carotene <=> alpha-Carotene (R06962, EC 5.5.1.19). Catalysed by lycopene beta-cyclase: HMJ29_08450.
(3) alpha-Carotene => Zeinoxanthin. alpha-Carotene + 2 Reduced ferredoxin + H+ + Oxygen <=> Zeinoxanthin + 2 Oxidized ferredoxin + H2O (R07530, EC 1.14.15.24). Catalysed by beta-carotene 3-hydroxylase: HMJ29_13270.
(4) Zeinoxanthin => Lutein. Reaction R07531. No gene is listed for this step.

## Further reactions
* 4,4'-Diaponeurosporen-4-al => 4,4'-Diaponeurosporenic acid. 4,4'-Diaponeurosporen-4-al + Reduced acceptor + Oxygen <=> 4,4'-Diaponeurosporenic acid + Acceptor + H2O (R09728, EC 1.2.99.-). Catalysed by diapolycopene oxygenase: crtI (HMJ29_07230).
* Prephytoene diphosphate => 15-cis-Phytoene. Prephytoene diphosphate <=> all-trans-Phytoene + Diphosphate (R07270, EC 2.5.1.32). Catalysed by 15-cis-phytoene synthase: HMJ29_13290.
* all-trans-Neurosporene <=> beta-Zeacarotene (R04801, EC 5.5.1.19). Catalysed by lycopene beta-cyclase: HMJ29_08450.
* beta-Zeacarotene <=> 7,8-Dihydro-beta-carotene (R07856, EC 5.5.1.19). Catalysed by lycopene beta-cyclase: HMJ29_08450.
* 4,4'-Diaponeurosporene => 4,4'-Diaponeurosporenic acid. 4,4'-Diaponeurosporene + 3 Reduced acceptor + 3 Oxygen <=> 4,4'-Diaponeurosporenic acid + 3 Acceptor + 4 H2O (R07654). Catalysed by diapolycopene oxygenase: crtI.
* 4,4'-Diapolycopene => 4,4'-Diapolycopenedial. 4,4'-Diapolycopene + 4 Reduced acceptor + 4 Oxygen <=> 4,4'-Diapolycopenedial + 4 Acceptor + 6 H2O (R09671, EC 1.14.99.44). Catalysed by diapolycopene oxygenase: crtI.
* (3R,2'S)-Myxol 2'-alpha-L-fucoside => (3S,2'S)-4-Ketomyxol 2'-alpha-L-fucoside. (3R,2'S)-Myxol 2'-alpha-L-fucoside + 2 Reduced acceptor + 2 Oxygen <=> (3S,2'S)-4-Ketomyxol 2'-alpha-L-fucoside + 2 Acceptor + 3 H2O (R07557, EC 1.14.99.64). Catalysed by beta-carotene/zeaxanthin 4-ketolase: HMJ29_13310.
* alpha-Cryptoxanthin => Lutein. alpha-Cryptoxanthin + 2 Reduced ferredoxin + H+ + Oxygen <=> Lutein + 2 Oxidized ferredoxin + H2O (R07851, EC 1.14.15.24). Catalysed by beta-carotene 3-hydroxylase: HMJ29_13270.
* Echinenone => 3'-Hydroxyechinenone. Echinenone + 2 Reduced ferredoxin + H+ + Oxygen <=> 3'-Hydroxyechinenone + 2 Oxidized ferredoxin + H2O (R07561, EC 1.14.15.24). Catalysed by beta-carotene 3-hydroxylase: HMJ29_13270.
* 3'-Hydroxyechinenone => Phoenicoxanthin. 3'-Hydroxyechinenone + 2 Reduced acceptor + 2 Oxygen <=> Phoenicoxanthin + 2 Acceptor + 3 H2O (R07566, EC 1.14.99.64). Catalysed by beta-carotene/zeaxanthin 4-ketolase: HMJ29_13310.
* 3'-Hydroxyechinenone => Adonixanthin. 3'-Hydroxyechinenone + 2 Reduced ferredoxin + H+ + Oxygen <=> Adonixanthin + 2 Oxidized ferredoxin + H2O (R07569, EC 1.14.15.24). Catalysed by beta-carotene 3-hydroxylase: HMJ29_13270.
* Adonixanthin => Astaxanthin. Adonixanthin + 2 Reduced acceptor + 2 Oxygen <=> Astaxanthin + 2 Acceptor + 3 H2O (R07573, EC 1.14.99.64). Catalysed by beta-carotene/zeaxanthin 4-ketolase: HMJ29_13310.
* Echinenone => 3-Hydroxyechinenone. Echinenone + 2 Reduced ferredoxin + H+ + Oxygen <=> 3-Hydroxyechinenone + 2 Oxidized ferredoxin + H2O (R07562, EC 1.14.15.24). Catalysed by beta-carotene 3-hydroxylase: HMJ29_13270.
* 3-Hydroxyechinenone => Phoenicoxanthin. 3-Hydroxyechinenone + 2 Reduced acceptor + 2 Oxygen <=> Phoenicoxanthin + 2 Acceptor + 3 H2O (R07567, EC 1.14.99.63). Catalysed by beta-carotene/zeaxanthin 4-ketolase: HMJ29_13310.
* 3-Hydroxyechinenone => Adonixanthin. 3-Hydroxyechinenone + 2 Reduced ferredoxin + H+ + Oxygen <=> Adonixanthin + 2 Oxidized ferredoxin + H2O (R07570, EC 1.14.15.24). Catalysed by beta-carotene 3-hydroxylase: HMJ29_13270.
* Zeaxanthin => Adonixanthin. Zeaxanthin + 2 Reduced acceptor + 2 Oxygen <=> Adonixanthin + 2 Acceptor + 3 H2O (R07571, EC 1.14.99.64). Catalysed by beta-carotene/zeaxanthin 4-ketolase: HMJ29_13310.
* beta-Cryptoxanthin => 3'-Hydroxyechinenone. beta-Cryptoxanthin + 2 Reduced acceptor + 2 Oxygen <=> 3'-Hydroxyechinenone + 2 Acceptor + 3 H2O (R07564, EC 1.14.99.63). Catalysed by beta-carotene/zeaxanthin 4-ketolase: HMJ29_13310.
* beta-Cryptoxanthin => 3-Hydroxyechinenone. beta-Cryptoxanthin + 2 Reduced acceptor + 2 Oxygen <=> 3-Hydroxyechinenone + 2 Acceptor + 3 H2O (R07565, EC 1.14.99.64). Catalysed by beta-carotene/zeaxanthin 4-ketolase: HMJ29_13310.

## Modules complete in this genome
* Lycopene biosynthesis, geranylgeranyl-PP => lycopene (M00097)
* Astaxanthin biosynthesis, beta-carotene => astaxanthin (M01044)
* Zeaxanthin biosynthesis, lycopene => beta-carotene => zeaxanthin (M01045)
